Tram1
Organism: Rattus norvegicus (translated from human by orthology)
Identifier: A0A8I6GLI6

Regulation collected from pathway and interaction resources:
1. Signalling regulators without a cited paper, each activates Tram1: A6J802 [KEGG]
2. A0A0G2JSI8 regulates transcription of Tram1 [HTRIdb; PMID 20610535]
3. Binding partners, no direction known: Bcap31 [IntAct, Lit-BM-17; PMID 18555783]; Esr1 [HINT, Lit-BM-17; PMID 11014206, 12612084]